IMP biosynthesis via salvage pathway in Methylobacterium durans

Class: Purine metabolism. Proteins placed by automatic annotation (unreviewed entries).

Sub-pathway: IMP from hypoxanthine
Step 1 of 1: hypoxanthine phosphoribosyltransferase (EC 2.4.2.8). Genes: hpt (DK389_11520, A0A2U8W4N5)
  GMP + diphosphate = guanine + 5-phospho-alpha-D-ribose 1-diphosphate [RHEA:25424]
  IMP + diphosphate = hypoxanthine + 5-phospho-alpha-D-ribose 1-diphosphate [RHEA:17973]
